Synaptic signaling associated with autism spectrum disorder
Organism: Mus musculus. WikiPathways WP4539.
This pathway was inferred from Homo sapiens pathway WP4539.gpml (WP4539_r140098) with a 100.0% conversion rate.
Classified as: autism spectrum disorder; mTOR signaling pathway; neuron

Changes in mTOR activation are believed to be a risk factor for ASD. mTOR is regulated by the TCS1/2 complex, and several signaling pathways upstream of TSC1/2 positively or negatively regulate this complex, including PI3K-AKT, Ras–ERK, LKB1–AMPK and Wnt–GSK3β pathways.
The mTOR pathway is also regulated by brain‐derived neurotrophic factor (BDNF), which plays a key role in the development and the plasticity of the central nervous system and is considered a risk factor for ASD. Increased levels of BDNF concentration have been observed in the serum and brain of patients with ASD. 
mTOR is a key modulator of protein synthesis and thus blocks the activation of cell autophagy and promotes cell proliferation, growth, and differentiation.
Proteasome activity is also affected by neuronal activity, via increased expression of UBE3A through transcription factor MEF2, which leads to the internalization of AMPA-R. 
Variations in the calcium channel CACNA1C are also associated with ASD and Timothy syndrome. 
Adapted from figure 1 in Daghsni et al.

Steps of the pathway (the order is not curated; it follows the arrows of the diagram):
1. Ca²⁺ leads to Ca²⁺ (catalysed by Cacna1c)
2. Ca²⁺ leads to (Camk2b, Camk4)
3. Bdnf binds Ntrk2
4. Ntrk2 leads to Pik3ca:Pik3cb:Pik3cd:Pik3r3:Pik3r2:Pik3r1 complex
5. Ntrk2 leads to (Hras, Kras, Nras)
6. Pik3ca:Pik3cb:Pik3cd:Pik3r3:Pik3r2:Pik3r1 complex leads to (Akt2, Akt1, Akt3) (inhibited by Pten)
7. (Akt2, Akt1, Akt3) inhibits Tsc1:Tsc2 complex
8. (Hras, Kras, Nras) leads to (Mapk3, Mapk1)
9. (Mapk3, Mapk1) inhibits Tsc1:Tsc2 complex
10. Grm1:Homer1:Shank3 complex leads to Pik3ca:Pik3cb:Pik3cd:Pik3r3:Pik3r2:Pik3r1 complex
11. Grin1:Grin2a:Grin2b:Grin2d:Dlg4:Syngap1:Grin3b:Grin3a:Grin2c complex inhibits (Hras, Kras, Nras)
12. Ube3a leads to Arc
13. Arc leads to Proteasome
14. Nf1 inhibits (Hras, Kras, Nras)
15. Prkaa1:Prkaa2:Prkab1:Prkab2:Prkag1:Prkag2:Prkag3 complex leads to Tsc1:Tsc2 complex
16. Gsk3b leads to Tsc1:Tsc2 complex
17. (GTP, Rheb) leads to (Rheb, GDP) (catalysed by Tsc2)
18. Rheb leads to Rptor
19. Rapamycin inhibits Mtor
20. Mtor leads to Rps6kb1
21. Mtor leads to Eif4ebp1
22. Mtor inhibits Autophagy
23. Rps6kb1 leads to Cell proliferation
24. Eif4ebp1 leads to mRNA translation and protein synthesis

Gene products (50): Akt2, Prkaa1, Prkaa2, Prkab1, Prkab2, Prkag1, Prkag2, Prkag3, Grm1, Grin1, Grin2a, Grin2b, Grin2d, Pik3ca, Pik3cb, Pik3cd, Pik3r3, Dlg4, Hras, Syngap1, Mtor, Gsk3b, Mapk3, Homer1, Kras, Ntrk2, Rps6kb1, Eif4ebp1, Grin3b, Nf1, Ube3a, Bdnf, Pten, Akt1, Tsc1, Nras, Grin3a, Rheb, Arc, Cacna1c, Camk2b, Mapk1, Grin2c, Tsc2, Akt3, Rptor, Shank3, Pik3r2, Pik3r1, Camk4

Small molecules: Rapamycin (CHEBI:9168), Ca²⁺ (CHEBI:29108), GTP (CHEBI:15996), GDP (CHEBI:17552)

Diagram labels: NMDA receptor; AMPR; Synapse; PI3K; AMPK
References:
- Daghsni M et al. (2018) Autism throughout genetics: Perusal of the implication of ion channels. Brain Behav. PMID 29934975